A KEGG organism pathway
Organism: Mus caroli (Ryukyu mouse) (Eukaryotes > Animals > Mammals > Rodents)
The steps and any description are KEGG's general ones. This genome's genes are matched to them by orthology.

## Reactions
Ammonia => Carbamoyl phosphate. 2 ATP + Ammonia + CO2 + H2O <=> 2 ADP + Orthophosphate + Carbamoyl phosphate (R00149, EC 6.3.4.16). Catalysed by carbamoyl-phosphate synthase (ammonia): Cps1 (110289777).
Ammonia => L-Glutamine. ATP + L-Glutamate + Ammonia <=> ADP + Orthophosphate + L-Glutamine (R00253, EC 6.3.1.2). Catalysed by glutamine synthetase: Glul (110296271).
L-Glutamate <=> Ammonia. L-Glutamate + NAD+ + H2O <=> 2-Oxoglutarate + Ammonia + NADH + H+ (R00243, EC 1.4.1.3). Catalysed by glutamate dehydrogenase (NAD(P)+): Glud1 (110309726).
L-Glutamate <=> Ammonia. L-Glutamate + NADP+ + H2O <=> 2-Oxoglutarate + Ammonia + NADPH + H+ (R00248, EC 1.4.1.3). Catalysed by glutamate dehydrogenase (NAD(P)+): Glud1.
CO2 => HCO3-. HCO3- + H+ <=> CO2 + H2O (R10092, EC 4.2.1.1). Catalysed by carbonic anhydrase: Ca5b (110286858), Ca14 (110290631), Ca13 (110291271), Ca3 (110291282), Ca1 (110291283), Ca8 (110292577), Ca6 (110292970), Ca9 (110293643), Ca7 (110299727), Ca5a (110300089), Ca12 (110301875), 110312077; carbonic anhydrase 2: Ca2 (110290838); carbonic anhydrase 4: Ca4 (110306079).

## Compounds on the reference map, across all species
Oxygen; CO2; Ammonia; L-Glutamate; Formate; L-Glutamine; Nitrite; Carbamoyl phosphate; Hydroxylamine; Nitrate; HCO3-; Formamide; Nitric oxide; Nitrogen; Nitrile; Nitrous oxide; Cyanate; Carbamate; Hydrazine; Nitroalkane

Name of this pathway: Nitrogen metabolism - Mus caroli (Ryukyu mouse)
KEGG pathway mcal00910
Class: Metabolism > Energy metabolism

The biological process of the nitrogen cycle is a complex interplay among different microorganisms catalyzing different reactions, where nitrogen is found in various oxidation states ranging from +5 in nitrate to -3 in ammonia. The core nitrogen cycle involves four reduction pathways and two oxidation pathways. Nitrogen fixation is the process of reducing atmospheric molecular nitrogen to ammonia, a biologically useful reduced form incorporated into amino acids and other vital compounds. The ability of fixing atmospheric nitrogen by the nitrogenase enzyme complex is present in restricted prokaryotes (diazotrophs). The other reduction pathways are assimilatory nitrate reduction and dissimilatory nitrate reduction both for conversion to ammonia, and denitrification. Denitrification is a respiration in which nitrate or nitrite is reduced as a terminal electron acceptor under low oxygen or anoxic conditions, producing gaseous nitrogen compounds (N2, NO and N2O) to the atmosphere. The two oxidation pathways are nitrification and anaerobic ammonium oxidation (anammox). Nitrification is the oxidation of ammonia (NH3) with oxygen into nitrite followed by the oxidation of nitrite into nitrate. The first step is performed by ammonia-oxidizing microorganisms (e.g., Nitrosomonas and Nitrosococcus) and the second step by nitrite-oxidizing microorganisms (e.g., Nitrobacter). Anammox is a biochemical process of oxidizing ammonium (NH4+) into dinitrogen gas (N2) using nitrite as an electron acceptor. It occurs in the anammoxosome, a membrane bound compartment inside the cytoplasm, of anammox bacteria (e.g., Planctomycetes).

## Related pathways
Arginine biosynthesis; Alanine, aspartate and glutamate metabolism; Glyoxylate and dicarboxylate metabolism
